Pentose and glucuronate interconversion in Parenemella sanctibonifatiensis

Class: Carbohydrate metabolism. Proteins placed by automatic annotation (unreviewed entries).

Member: glucuronate isomerase (EC 5.3.1.12). Genes: CGZ91_00085 (A0A255EL71)
  D-glucuronate = D-fructuronate [RHEA:13049]
